Phenylalanine metabolism in Enterococcus saccharolyticus 30 1
Subsystem of AGORA2 Enterococcus saccharolyticus 30 1, a genome-scale metabolic model of Enterococcus saccharolyticus 30 1, version 2.01. It holds 14 reactions and 21 genes.

1. 3-deoxy-D-arabino-heptulosonate 7-phosphate synthetase, EC 4.1.2.15
   D-Erythrose 4-phosphate + H2O + Phosphoenolpyruvate → 2-Dehydro-3-deoxy-D-arabino-heptonate 7-phosphate + phosphate  (cytosol)
   Genes: HMPREF9478_RS14230 and unknown genes

2. 3-dehydroquinate synthase, EC 4.2.3.4
   2-Dehydro-3-deoxy-D-arabino-heptonate 7-phosphate → 3-Dehydroquinate + phosphate  (cytosol)
   Genes: HMPREF9478_RS14225 or WP_005473147.1

3. 3-dehydroquinate dehydratase, irreversible, EC 4.2.1.10
   3-Dehydroquinate → 3-Dehydroshikimate + H2O  (cytosol)
   Genes: HMPREF9478_RS08880 or WP_005472856.1

4. shikimate dehydrogenase, EC 1.1.1.25
   3-Dehydroshikimate + H+ + NADPH ⇌ NADP+ + Shikimate  (cytosol)
   Genes: HMPREF9478_RS14235 or WP_040013743.1

5. shikimate kinase, EC 2.7.1.71
   ATP + Shikimate → ADP + H+ + Shikimate 5-phosphate  (cytosol)
   Genes: 742813.4.2918_1.peg

6. 3-phosphoshikimate 1-carboxyvinyltransferase, EC 2.5.1.19
   Phosphoenolpyruvate + Shikimate 5-phosphate ⇌ 5-O-(1-Carboxyvinyl)-3-phosphoshikimate + phosphate  (cytosol)
   Genes: 742813.4.2919_6.peg

7. chorismate synthase, EC 4.2.3.5
   5-O-(1-Carboxyvinyl)-3-phosphoshikimate → chorismate + phosphate  (cytosol)
   Genes: 742813.4.2921_9.peg

8. chorismate mutase, EC 5.4.99.5
   chorismate → Prephenate  (cytosol)
   Genes: 742813.4.346_10.peg

9. L-arogenate:2-oxoglutarate aminotransferase, EC 2.6.1.57
   L-Arogenate + Oxaloacetate ⇌ L-aspartate + Prephenate  (cytosol)
   Genes: 742813.4.2055_21.peg or 742813.4.2358_21.peg or 742813.4.239_21.peg or 742813.4.533_21.peg or 742813.4.999_21.peg

10. prephenate dehydratase, EC 4.2.1.51
   H+ + Prephenate → CO2 + H2O + keto-phenylpyruvate  (cytosol)
   Genes: 742813.4.2917_13.peg

11. D-Phenylalanine:2-oxoglutarate aminotransferase
   2-Oxoglutarate + D-Phenylalanine ⇌ D-Glutamate + keto-phenylpyruvate  (cytosol)
   Genes: WP_003126719.1

12. Phenylalanine Transaminase, EC 2.6.1.1, 2.6.1.42, 2.6.1.5, 2.6.1.57, 2.6.1.58, 2.6.1.9
   2-Oxoglutarate + L-phenylalanine ⇌ L-glutamate + keto-phenylpyruvate  (cytosol)
   Genes: 742813.4.2055_21.peg or 742813.4.2358_21.peg or 742813.4.239_21.peg or 742813.4.533_21.peg or 742813.4.999_21.peg

13. 3,4-Dihydroxy-L-phenylalanine:2-oxoglutarate aminotransferase
   2 L-dopa + 2 2-Oxoglutarate ⇌ 2 3-(4-hydroxyphenyl)pyruvate + 2 L-glutamate + O2  (cytosol)
   Genes: WP_003128738.1

14. L-Phenylalanine ammonia-lyase
   L-phenylalanine ⇌ trans-Cinnamate + Ammonium  (cytosol)
   Genes: HMPREF9478_RS03860 or WP_003125729.1